EMBL GEMs Nocardia uniformis NBRC 13702: Membrane bioenergetics
Organism: Nocardia uniformis NBRC 13702
3 reactions and 3 genes.
The model file names no subsystems; reactions are grouped by the subsystem or pathway that their identifiers have in BiGG, VMH, KEGG or MetaCyc, so a group may be only a fragment of its pathway.

reaction | equation | compartment | EC | gene rule | PMID
FMNRy: FMN reductase  NADPH dependent | FMN + H+ + NADPH => NADP+ + Flavin mononucleotide reduced | cytosol | - | - | -
CYTB_B3: Menauinol oxidase  72 protons | 4 H+ [cytosol] + 0.5 O2 [cytosol] + Menaquinol 7 [cytosol] => H2O [cytosol] + 4 H+ [extracellular space] + Menaquinone 7 [cytosol] | several | - | - | -
NADH4: NADH dehydrogenase  Menaquinone 7  no proton | H+ + NADH + Menaquinone 7 => NAD+ + Menaquinol 7 | cytosol | - | WP_067516493.1 or WP_067522511.1 or WP_067526252.1 | -

Genes: WP_067516493.1, WP_067522511.1, WP_067526252.1